DUMP biosynthesis in Desertihabitans brevis

Class: Pyrimidine metabolism. Proteins placed by automatic annotation (unreviewed entries).

Sub-pathway: dUMP from dCTP
Step 1 of 1: dCTP deaminase (dUMP-forming) (EC 3.5.4.30). Genes: dcd (DT076_08590, A0A367YVY6)
  dCTP + 2 H2O = dUMP + NH4(+) + diphosphate [RHEA:19205]

Sub-pathway: dUMP from dCTP (dUTP route)
Step 2 of 2: dUTP diphosphatase (EC 3.6.1.23). Genes: dut (DT076_02710, A0A367Z273)
  dUTP + H2O = dUMP + diphosphate + H(+) [RHEA:10248]
